MapMan bin: Chromatin organisation > DNA methylation > cytosine methylation reader activities
Species: Lonicera japonica
Database: MapMan bin assignment (PLAZA 5.0)
Identifier: 12.5.4
Parent bin: Chromatin organisation > DNA methylation
Child terms with annotated genes: Chromatin organisation > DNA methylation > cytosine methylation reader activities > methylation reader (MBD1-4/12) (2); Chromatin organisation > DNA methylation > cytosine methylation reader activities > methylation reader (MBD10-11) (2)

Chromatin organisation > DNA methylation > cytosine methylation reader activities > methylation reader (MBD1-4/12) (2):
Lj1A43G54, Lj5A743T19

Chromatin organisation > DNA methylation > cytosine methylation reader activities > methylation reader (MBD10-11) (2):
- Lj5C71G8
- Lj2A950T27
